# Acylcarnitine 16-Methylheptadecanoylcarnitine (SMP0123671, PW125127)

Organism: Homo sapiens
Category: Metabolite Pathway / Metabolic

## Description
16-Methylheptadecanoylcarnitine is an acylcarnitine. The general role of acylcarnitines is to transport acyl-groups, organic acids and fatty acids, from the cytoplasm into the mitochondria so that they can be broken down to produce energy. As part of this process, 16-methylheptadecanoic acid is first transported into the cell via the long-chain fatty acid transport protein 1 (FATP1). Once inside the cell it undergoes a reaction to form an acyl-CoA derivative called 16-methylheptadecanoyl-CoA. This reaction is facilitated by the long-chain fatty-acid CoA ligase 1 protein, which adds a CoA moiety to appropriate acyl groups. Many acyl-CoA groups will then further react with other zwitterionic compounds such as carnitine (to form acylcarnitines) and amino acids (to form acyl amides). The carnitine needed to form acylcarnitines inside the cell is transported into the cell by the organic cation/carnitine transporter 2. In forming an acylcarnitine derivative, 16-methylheptadecanoyl-CoA reacts with L-carnitine to form 16-methylheptadecanoylcarnitine. This reaction is catalyzed by carnitine O-palmitoyltransferase. This enzyme resides in the mitochondrial outer membrane. While this reaction takes place, the 16-methylheptadecanoylcarnitine is moved into the mitochondrial intermembrane space. Following the reaction, the newly synthesized acylcarnitine is transported into the mitochondrial matrix by a mitochondrial carnitine/acylcarnitine carrier protein found in the mitochondrial inner membrane. Once in the matrix, 16-methylheptadecanoylcarnitine can react with the carnitine O-palmitoyltransferase 2 enzyme found in the mitochondrial inner membrane to once again form 16-methylheptadecanoyl-CoA and L-carnitine. 16-Methylheptadecanoyl-CoA then enters into the mitochondrial beta-oxidation pathway to form aceytl-CoA. Acetyl-CoA can go on to enter the TCA cycle, or it can react with L-carnitine to form L-acetylcarnitine in a reaction catalyzed by Carnitine O-acetyltransferase. This reaction can occur in both directions, and L-acetylcarnitine and CoA can react to form acetyl-CoA and L-carnitine in certain circumstances. Finally, acetyl-CoA in the cytosol can be catalyzed by acetyl-CoA carboxylase 1 to form malonyl-CoA, which inhibits the action of carnitine O-palmitoyltransferase 1, thereby preventing 16-methylheptadecanoylcarnitine from forming and thereby preventing it from being transported into the mitochondria.

## Proteins
Carnitine O-palmitoyltransferase 1, liver isoform (CPT1A, P50416); Long-chain fatty acid transport protein 1 (SLC27A1, Q6PCB7); Mitochondrial carnitine/acylcarnitine carrier protein (SLC25A20, O43772); Long-chain-fatty-acid--CoA ligase 1 (ACSL1, P33121); Acetyl-CoA carboxylase 1 (ACACA, Q13085); Malonyl-CoA decarboxylase, mitochondrial (MLYCD, O95822); Carnitine O-palmitoyltransferase 2, mitochondrial (CPT2, P23786); Carnitine O-acetyltransferase (CRAT, P43155); Transporter

## Genes in the diagram
SLC22A5

## Compounds and other labels in the diagram
16-Methylheptadecanoic acid; Acetyl-CoA; Adenosine monophosphate; Adenosine triphosphate; Biotin; Carbon dioxide; Coenzyme A; Fatty Acids; L-Acetylcarnitine; L-Carnitine; Magnesium; Malonyl-CoA; Manganese; Pyrophosphate

## Reactions among these elements
1. Malonyl-CoA => Acetyl-CoA + Carbon dioxide; enzyme: Malonyl-CoA decarboxylase, mitochondrial (MLYCD)
2. Acetyl-CoA + L-Carnitine <=> L-Acetylcarnitine + Coenzyme A; enzyme: Carnitine O-acetyltransferase (CRAT)
3. L-Acetylcarnitine + L-Carnitine => Acetyl-CoA + Coenzyme A; enzyme: Carnitine O-acetyltransferase (CRAT)
4. Acetyl-CoA => Malonyl-CoA; enzyme: Acetyl-CoA carboxylase 1 (ACACA)

## References
PMID 1607358, PMID 8584017, PMID 14702039, PMID 12189492, PMID 7892212